MapMan bin: Protein biosynthesis > ribosome biogenesis > small ribosomal subunit (SSU) > SSU processome > pre-40S ribosomal subunit nuclear assembly > MPP10 module > assembly factor (Imp3)
Species: Oryza sativa ssp. indica
Database: MapMan bin assignment (PLAZA 5.0)
Identifier: 17.1.3.2.1.1.1
Parent bin: Protein biosynthesis > ribosome biogenesis > small ribosomal subunit (SSU) > SSU processome > pre-40S ribosomal subunit nuclear assembly > MPP10 module

Genes assigned to this bin (1):
- OsR498G0409433200.01
